# Photosynthesis > photophosphorylation > chlororespiration > NADH dehydrogenase-like (NDH) complex > lumen subcomplex L > component PnsL3/PQL2

Organism: Tripterygium wilfordii
Source: MapMan bin assignment (PLAZA 5.0)

Genes assigned to this bin (1):
- TWI38G1768

Identifier: 1.1.8.1.4.3
Parent bin: Photosynthesis > photophosphorylation > chlororespiration > NADH dehydrogenase-like (NDH) complex > lumen subcomplex L
